Histidine biosynthesis in Natrononativus amylolyticus CGA73

Genome GCF_024362525.1 (Euryarchaeota); 10 of 11 orthologous groups present.

- PrsA, Phosphoribosylpyrophosphate synthetase (COG0462; EC 2.7.6.1): NMQ11_RS00520 (WP_255169432.1, 284 aa)
- HisG, ATP phosphoribosyltransferase (COG0040; EC 2.4.2.17): NMQ11_RS00740 (WP_255169475.1, 284 aa)
- HisI2, Phosphoribosyl-ATP pyrophosphohydrolase (COG0140; EC 3.6.1.31): NMQ11_RS07000 (WP_255170692.1, 105 aa)
- HisI1, Phosphoribosyl-AMP cyclohydrolase (COG0139; EC 3.5.4.19): NMQ11_RS00575 (WP_255169443.1, 127 aa)
- HisA, Phosphoribosylformimino-5-aminoimidazole carboxamide ribonucleotide (ProFAR) isomerase (COG0106; EC 5.3.1.16): NMQ11_RS00430 (WP_255169415.1, 242 aa)
- HisF, Imidazole glycerol-phosphate, synthase subunit (COG0107; EC 4.3.2.10): NMQ11_RS07565 (WP_255170794.1, 271 aa)
- HisH, Imidazole glycerol-phosphate synthase, glutamine amidotransferase subunit (COG0118; EC 4.3.2.10): NMQ11_RS13955 (WP_255169060.1, 220 aa)
- HisB2, Imidazole glycerol-phosphate dehydratase (COG0131; EC 4.2.1.19): NMQ11_RS00410 (WP_255169411.1, 195 aa)
- HIS2, Histidinol phosphatase, PHP family (COG1387; EC 3.1.3.15): NMQ11_RS10705 (WP_255167975.1, 259 aa), NMQ11_RS11220 (WP_255168146.1, 600 aa)
- HisD, Histidinol dehydrogenase (COG0141; EC 1.1.1.23): NMQ11_RS07205 (WP_255170725.1, 426 aa)
Not found in this genome: HisB1/GmhB (COG0241)
